Dolichyl-diphosphooligosaccharide biosynthesis

Organism: Corchorus capsularis
Source: Plant Reactome R-CCP-1119573; GO: oligosaccharide biosynthetic process (GO:0009312)

Inferred computationally, by protein orthology, from the curated rice pathway; names of forms and residue numbers follow that pathway's proteins.

Parent pathway: Carbohydrate metabolism

Steps, following the curated links (steps without a link are placed after those that make their inputs):

(1) mannosyl-(N-acetylglucosaminyl)2-diphosphodolichol+GDP-D-mannose->(mannosyl)2-(N-acetylglucosaminyl)2-diphosphodolichol+GDP
mannosyl-(N-acetylglucosaminyl)2-diphosphodolichol + GDP-Man -> (mannosyl)2-(N-acetylglucosaminyl)2-diphosphodolichol + GDP
Location: cytosol
Enzyme or catalyst: CCACVL1_28891, GDP-Man:Man(1)GlcNAc(2)-PP-Dol alpha-1,3-mannosyltransferase activity (EC 2.4.1.132)
Where:
  GDP-Man = GDP-alpha-D-mannose(2-)
Leads to: step 2

(2) (mannosyl)2-(N-acetylglucosaminyl)2-diphosphodolichol+GDP-D-mannose->(mannosyl)3-(N-acetylglucosaminyl)2-diphosphodolichol+GDP
(mannosyl)2-(N-acetylglucosaminyl)2-diphosphodolichol + GDP-Man -> (mannosyl)3-(N-acetylglucosaminyl)2-diphosphodolichol + GDP
Location: cytosol
Enzyme or catalyst: CCACVL1_28891

(3) (mannosyl)6-(N-acetylglucosaminyl)2-diphosphodolichol+dolichyl beta-D-mannosyl phosphate->(mannosyl)7-(N-acetylglucosaminyl)2-diphosphodolichol+dolichyl-phosphate
(mannosyl)6-(N-acetylglucosaminyl)2-diphosphodolichol + dolichyl beta-D-mannosyl phosphate -> (mannosyl)7-(N-acetylglucosaminyl)2-diphosphodolichol + dolichyl-phosphate
Location: cytosol
Enzyme or catalyst: CCACVL1_28891

(4) (mannosyl)8-(N-acetylglucosaminyl)2-diphosphodolichol+dolichyl beta-D-mannosyl phosphate->(mannosyl)9-(N-acetylglucosaminyl)2-diphosphodolichol+dolichyl-phosphate
(mannosyl)8-(N-acetylglucosaminyl)2-diphosphodolichol + dolichyl beta-D-mannosyl phosphate -> (mannosyl)9-(N-acetylglucosaminyl)2-diphosphodolichol + dolichyl-phosphate
Location: cytosol
Enzyme or catalyst: CCACVL1_28891

(5) UDP-N-acetylglucosamine--dolichyl-phosphate N-acetylglucosaminephosphotransferase
dolichyl-phosphate + UDP-GlcNAc -> N-acetylglucosaminyl-diphosphodolichol + UMP
Location: cytosol
Enzyme or catalyst: CCACVL1_20001, UDP-N-acetylglucosamine-dolichyl-phosphate N-acetylglucosaminephosphotransferase activity (EC 2.7.8.15)
Where:
  UDP-GlcNAc = UDP-N-acetyl-alpha-D-glucosamine(2-)
  UMP = uridine 5'-monophosphate(2-)

Members (2): CCACVL1_20001, CCACVL1_28891